Heparan sulfate biosynthesis in Acromyrmex heyeri

Class: Glycan metabolism. Proteins placed by automatic annotation (unreviewed entries).

Member: protein xylosyltransferase (EC 2.4.2.26). Genes: Oxt (G6Z77_0015517, A0A836JSH0)
  L-seryl-[protein] + UDP-alpha-D-xylose = 3-O-(beta-D-xylosyl)-L-seryl-[protein] + UDP + H(+) [RHEA:50192]
Other members. Genes: Sfl (G6Z77_0002807, A0A836JXR3)
